Organism: Triticum dicoccoides
Source: MapMan bin assignment (PLAZA 5.0)

Subfamily ABCB transporter (57):
LOC119267298, LOC119268727, LOC119269638, LOC119270808, LOC119275160, LOC119276658, LOC119276665, LOC119279027, LOC119317494, LOC119322806, LOC119322995, LOC119323794, LOC119328177, LOC119328638, LOC119339067, LOC119341794, LOC119349315, LOC119352674, LOC119355365, LOC119361682, LOC119361684, TRIDC1AG011440, TRIDC2AG000930, TRIDC2AG000940, TRIDC2AG002980,
TRIDC2AG042670, TRIDC2AG049410, TRIDC2AG073110, TRIDC2BG003400, TRIDC2BG049830, TRIDC2BG052160, TRIDC2BG079480, TRIDC3AG038670, TRIDC3AG038680, TRIDC3AG042150, TRIDC3AG059160, TRIDC3BG043600, TRIDC3BG043630, TRIDC3BG047760, TRIDC3BG059800, TRIDC3BG066530, TRIDC4AG000990, TRIDC4AG013810, TRIDC4AG018460, TRIDC4AG061830, TRIDC4BG031240, TRIDC4BG036530, TRIDC4BG051000, TRIDC5AG070520, TRIDC6AG015570,
TRIDC6AG019410, TRIDC6AG024630, TRIDC6BG021390, TRIDC6BG021400, TRIDC6BG025530, TRIDC7AG042340, TRIDC7AG053090

Subfamily ABCC transporter (40):
- LOC119267342 (ABC transporter C family member 8-like)
- LOC119267388 (ABC transporter C family member 3-like)
- LOC119275210 (ABC transporter C family member 8-like)
- LOC119277583 (ABC transporter C family member 3-like)
- LOC119284869 (ABC transporter C family member 3-like)
- LOC119304109 (ABC transporter C family member 13)
- LOC119312443 (ABC transporter C family member 4-like)
- LOC119348786 (ABC transporter C family member 3-like)
- LOC119349608 (ABC transporter C family member 2-like)
- LOC119356409 (putative ABC transporter C family member 15)
- LOC119356411 (putative ABC transporter C family member 15)
- LOC119356500 (ABC transporter C family member 2-like)
- LOC119360363 (ABC transporter C family member 14-like)
- LOC119361997 (ABC transporter C family member 14-like)
- LOC119365587 (putative ABC transporter C family member 15)
- LOC119365695 (ABC transporter C family member 2-like)
- LOC119367010 (ABC transporter C family member 14-like)
- LOC119368197 (ABC transporter C family member 3-like)
- TRIDC1AG046120
- TRIDC1AG059570
- TRIDC2AG006420
- TRIDC2AG006440
- TRIDC2AG015820
- TRIDC2BG019070
- TRIDC2BG068770
- TRIDC3AG052200
- TRIDC3AG056080
- TRIDC3BG020980
- TRIDC4BG013720
- TRIDC4BG044040
- TRIDC4BG057910
- TRIDC5AG066900
- TRIDC7AG013810
- TRIDC7AG013820
- TRIDC7AG050050
- TRIDC7BG002180
- TRIDC7BG002270
- TRIDC7BG002350
- TRIDC7BG007680
- TRIDC7BG043730

Subfamily ABCD transporter (8):
- TRIDC3BG023010
- TRIDC3AG038370
- TRIDC3BG043340
- TRIDC3AG019060
- LOC119270664 (ABC transporter D family member 1-like)
- TRIDC3BG084270
- TRIDC1AG002490
- LOC119316398 (ABC transporter D family member 1-like)

MapMan bin: Solute transport > primary active transport > ABC superfamily > ABC1 family
Identifier: 24.1.3.1
Parent bin: Solute transport > primary active transport > ABC superfamily
Child terms with annotated genes: Solute transport > primary active transport > ABC superfamily > ABC1 family > subfamily ABCB transporter (57); Solute transport > primary active transport > ABC superfamily > ABC1 family > subfamily ABCC transporter (40); Solute transport > primary active transport > ABC superfamily > ABC1 family > subfamily ABCD transporter (8)
